MapMan bin: Cell cycle organisation > DNA replication > elongation > DNA polymerase epsilon complex
Species: Trochodendron aralioides
Database: MapMan bin assignment (PLAZA 5.0)
Identifier: 13.2.3.3
Parent bin: Cell cycle organisation > DNA replication > elongation
Child terms with annotated genes: Cell cycle organisation > DNA replication > elongation > DNA polymerase epsilon complex > catalytic component POL2/POLE1 (1); Cell cycle organisation > DNA replication > elongation > DNA polymerase epsilon complex > non-catalytic component Dpb2 (1); Cell cycle organisation > DNA replication > elongation > DNA polymerase epsilon complex > non-catalytic component Dpb4 (1)

Cell cycle organisation > DNA replication > elongation > DNA polymerase epsilon complex > catalytic component POL2/POLE1 (1):
- TAR636G3131

Cell cycle organisation > DNA replication > elongation > DNA polymerase epsilon complex > non-catalytic component Dpb2 (1):
- TAR622G0246

Cell cycle organisation > DNA replication > elongation > DNA polymerase epsilon complex > non-catalytic component Dpb4 (1):
TAR636G3315
